Organism: Cardamine hirsuta
Source: MapMan bin assignment (PLAZA 5.0)

Genes assigned to this bin (15):
CARHR004560, CARHR006860, CARHR043820, CARHR047640, CARHR088200, CARHR123340, CARHR126340, CARHR159780, CARHR234500, CARHR245550, CARHR254210, CARHR268430, CARHR280570, CARHR280820, CARHR284470

MapMan bin: Protein modification > phosphorylation > STE protein kinase superfamily > protein kinase (MAP3K-MEKK)
Identifier: 18.4.2.2
Parent bin: Protein modification > phosphorylation > STE protein kinase superfamily
